L-glutamate biosynthesis via GLT pathway in Ustilago hordei

Class: Amino-acid biosynthesis. Proteins placed by automatic annotation (unreviewed entries).

Sub-pathway: L-glutamate from 2-oxoglutarate and L-glutamine (NAD(+) route)
Step 1 of 1: glutamate synthase (NADH) (EC 1.4.1.14). Genes: UHOR_05852 (I2FUL9)
  2 L-glutamate + NAD(+) = L-glutamine + 2-oxoglutarate + NADH + H(+) [RHEA:13753]
